# Viral life cycle - HIV-1 - Nocardia arthritidis
KEGG pathway nah03250
Organism: Nocardia arthritidis (Prokaryotes > Bacteria > Actinomycetota > Nocardia)
Projected from a reference pathway through KEGG orthologs, so not all of it need apply to this organism.
Only part of this genome's gene assignments is listed here.
Class: Genetic Information Processing > Information processing in viruses

Genes:
* F5544_00125: peptidylprolyl isomerase [K03767; EC 5.2.1.8]
